Organism: Brassica oleracea
Source: MapMan bin assignment (PLAZA 5.0)

Genes assigned to this bin (3):
- BolC2t08583H
- BolC6t39288H
- BolC6t38856H

MapMan bin: Cell wall organisation > hemicellulose > xyloglucan > modification and degradation > 1,6-alpha-xylosidase
Identifier: 21.2.1.2.5
Parent bin: Cell wall organisation > hemicellulose > xyloglucan > modification and degradation
